L-methionine biosynthesis via salvage pathway in Streptomyces natalensis ATCC 27448

Class: Amino-acid biosynthesis. Proteins placed by automatic annotation (unreviewed entries).

Sub-pathway: L-methionine from S-methyl-5-thio-alpha-D-ribose 1-phosphate
Step 1 of 6: S-methyl-5-thioribose-1-phosphate isomerase (EC 5.3.1.23). Genes: mtnA (SNA_05095, A0A0D7CQY8)
  5-(methylsulfanyl)-alpha-D-ribose 1-phosphate = 5-(methylsulfanyl)-D-ribulose 1-phosphate [RHEA:19989]
